MapMan bin: Protein biosynthesis > translation initiation > Pre-Initiation Complex (PIC) module > eIF2 Met-tRNA binding factor activity > eIF2-GDP recycling complex (eIF2B)
Species: Eucalyptus grandis
Database: MapMan bin assignment (PLAZA 5.0)
Identifier: 17.4.1.2.3
Parent bin: Protein biosynthesis > translation initiation > Pre-Initiation Complex (PIC) module > eIF2 Met-tRNA binding factor activity
Child terms with annotated genes: Protein biosynthesis > translation initiation > Pre-Initiation Complex (PIC) module > eIF2 Met-tRNA binding factor activity > eIF2-GDP recycling complex (eIF2B) > component eIF2B-alpha (1); Protein biosynthesis > translation initiation > Pre-Initiation Complex (PIC) module > eIF2 Met-tRNA binding factor activity > eIF2-GDP recycling complex (eIF2B) > component eIF2B-beta (1); Protein biosynthesis > translation initiation > Pre-Initiation Complex (PIC) module > eIF2 Met-tRNA binding factor activity > eIF2-GDP recycling complex (eIF2B) > component eIF2B-gamma (1); Protein biosynthesis > translation initiation > Pre-Initiation Complex (PIC) module > eIF2 Met-tRNA binding factor activity > eIF2-GDP recycling complex (eIF2B) > component eIF2B-delta (2); Protein biosynthesis > translation initiation > Pre-Initiation Complex (PIC) module > eIF2 Met-tRNA binding factor activity > eIF2-GDP recycling complex (eIF2B) > component eIF2B-epsilon (2)

Protein biosynthesis > translation initiation > Pre-Initiation Complex (PIC) module > eIF2 Met-tRNA binding factor activity > eIF2-GDP recycling complex (eIF2B) > component eIF2B-alpha (1):
LOC104422898

Protein biosynthesis > translation initiation > Pre-Initiation Complex (PIC) module > eIF2 Met-tRNA binding factor activity > eIF2-GDP recycling complex (eIF2B) > component eIF2B-beta (1):
LOC104454550

Protein biosynthesis > translation initiation > Pre-Initiation Complex (PIC) module > eIF2 Met-tRNA binding factor activity > eIF2-GDP recycling complex (eIF2B) > component eIF2B-gamma (1):
- LOC104433898 (translation initiation factor eIF-2B subunit gamma)

Protein biosynthesis > translation initiation > Pre-Initiation Complex (PIC) module > eIF2 Met-tRNA binding factor activity > eIF2-GDP recycling complex (eIF2B) > component eIF2B-delta (2):
- LOC104421391 (translation initiation factor eIF-2B subunit delta)
- LOC104419500 (translation initiation factor eIF-2B subunit delta)

Protein biosynthesis > translation initiation > Pre-Initiation Complex (PIC) module > eIF2 Met-tRNA binding factor activity > eIF2-GDP recycling complex (eIF2B) > component eIF2B-epsilon (2):
Eucgr.L03047, LOC104415496
